# Phytohormone action > auxin > perception and signal transduction > signal mediator (ARF7/ARF19)

Organism: Lotus japonicus
Source: MapMan bin assignment (PLAZA 5.0)

Genes assigned to this bin (3):
- Lj6g0011381
- Lj4g0020050
- Lj2g0013747

Identifier: 11.2.2.4
Parent bin: Phytohormone action > auxin > perception and signal transduction
